# Viral life cycle - HIV-1 - Kryptolebias marmoratus (mangrove rivulus)
KEGG pathway kmr03250
Organism: Kryptolebias marmoratus (mangrove rivulus) (Eukaryotes > Animals > Fishes > other Teleostei)
Genes are placed on KEGG's reference pathway by orthology. The organism may not use every step.
Class: Genetic Information Processing > Information processing in viruses

Interactions and regulation (reference wiring, genes placed by orthology):
* Key: -> activation, -| inhibition, => induced expression, =| repressed expression, --- binding, -+- dissociation, ..> indirect effect, -/- lost interaction, ... state change.
* hgs --- tsg101a
* ppiaa/ppiab --- tnpo3
* tnpo3 --- cpsf6/108229754 [CPSF6_7]
* cpsf6/108229754 [CPSF6_7] --- tnpo3
* tnpo3 --- ppiaa/ppiab
* ran --- xpo1a/xpo1b
* aff4 --- cdk9; ccnt2a/ccnt1/108246501 [CCNT]; mllt1a/mllt3
* cdk9 phosphorylates nelfa/nelfb/nelfcd and supt4h1/supt5h

Genes:
* furina (108228577): furin (paired basic amino acid cleaving enzyme) a [K01349; EC 3.4.21.75]
* furinb (108239969): furin (paired basic amino acid cleaving enzyme) b isoform X1 [K01349; EC 3.4.21.75]
* cdk9 (108250993): cyclin-dependent kinase 9 [K02211; EC 2.7.11.22, 2.7.11.23]
* ppiaa (108241540): peptidyl-prolyl cis-trans isomerase A [K03767; EC 5.2.1.8]
* ppiab (108245378): peptidylprolyl isomerase Ab (cyclophilin A) [K03767; EC 5.2.1.8]
* ccr8.2 (108232253): C-C chemokine receptor type 5 isoform X2 [K04180]
* 108238272: C-X-C chemokine receptor type 4-like [K04189]
* cxcr4b (108238501): C-X-C chemokine receptor type 4 isoform X1 [K04189]
* ep300b (108236199): histone acetyltransferase p300 isoform X1 [K04498; EC 2.3.1.48]
* crebbpa (108241482): CREB-binding protein isoform X5 [K04498; EC 2.3.1.48]
* crebbpb (108247643): CREB binding protein b isoform X3 [K04498; EC 2.3.1.48]
* ep300a (108250440): histone acetyltransferase p300 isoform X1 [K04498; EC 2.3.1.48]
* kat2b (108241785): histone acetyltransferase KAT2B [K06062; EC 2.3.1.48]
* kat2a (108243752): histone acetyltransferase KAT2A [K06062; EC 2.3.1.48]
* cd4-1 (108235418): CD4-1 molecule [K06454]
* ran (108243060): GTP-binding nuclear protein Ran [K07936]
* pin1 (108245922): peptidyl-prolyl cis-trans isomerase NIMA-interacting 1 [K09578; EC 5.2.1.8]
* map1sa (108228796): microtubule-associated protein 1 [K10429]
* map1b (108231023): microtubule-associated protein 1 [K10429]
* 108236083: microtubule-associated protein 1 [K10429]
* map1ab (108245722): microtubule-associated protein 1 [K10429]
* map1aa (108249218): microtubule-associated protein 1 [K10429]
* 108229143: SWI/SNF-related matrix-associated actin-dependent regulator of chromatin subfamily B member 1 [K11648]
* smarcb1a (108242792): SWI/SNF-related matrix-associated actin-dependent regulator of chromatin subfamily B member 1 [K11648]
* ranbp2 (108240408): E3 SUMO-protein ligase RanBP2 isoform X1 [K12172; EC 2.3.2.-]
* hgs (108241358): hepatocyte growth factor-regulated tyrosine kinase substrate [K12182]
* tsg101a (108239996): ESCRT-I complex subunit TSG101 [K12183]
* 108241312: charged multivesicular body protein 6 [K12195]
* chmp6b (108245598): charged multivesicular body protein 6 [K12195]
* vps4b (108239687): vacuolar protein-sorting-associated protein 4 [K12196]
* 108243410: vacuolar protein-sorting-associated protein 4 [K12196]
* vps4a (108246593): vacuolar protein-sorting-associated protein 4 [K12196]
* pdcd6ip (108241676): programmed cell death 6-interacting protein [K12200]
* xpo1a (108246301): exportin-1 [K14290]
* xpo1b (108248917): exportin-1 isoform X1 [K14290]
* nup153 (108241572): nuclear pore complex protein Nup153 [K14296]
* 108229754: cleavage and polyadenylation specificity factor subunit 7 [K14398]
* cpsf6 (108235066): cleavage and polyadenylation specificity factor subunit 6 isoform X1 [K14398]
* 108244070: interferon-induced GTP-binding protein Mx [K14754]
* supt4h1 (108233855): transcription elongation factor SPT4 [K15171]
* supt5h (108251608): transcription elongation factor SPT5 [K15172]
* nelfa (108245929): negative elongation factor A [K15179]
* nelfb (108246419): negative elongation factor B [K15180]
* nelfcd (108235663): negative elongation factor C/D [K15181]
* aff4 (108238963): AF4/FMR2 family member 4 [K15185]
* mllt1a (108238437): YEATS domain-containing protein 1/3 [K15187]
* mllt3 (108242238): YEATS domain-containing protein 1/3 [K15187]
* ccnt2a (108238557): cyclin T [K15188]
* 108246501: cyclin T [K15188]
* ccnt1 (108247635): cyclin T [K15188]
* tnpo3 (108250562): transportin-3 [K15436]
* 108232062: protein bicaudal D homolog 2 [K18739]
* zgc:162200 (108232089): protein bicaudal D homolog 2 isoform X1 [K18739]
* bicd1a (108237425): protein bicaudal D homolog 1 isoform X1 [K18739]
* 108241900: protein bicaudal D homolog 1 isoform X1 [K18739]
* 108247398: protein bicaudal D homolog 2 [K18739]
* samhd1a (108235131): deoxynucleoside triphosphate triphosphohydrolase SAMHD1 [K22544; EC 3.1.5.-]
* 108235149: deoxynucleoside triphosphate triphosphohydrolase SAMHD1 [K22544; EC 3.1.5.-]
* psip1a (108231857): PC4 and SFRS1-interacting protein [K25057]
* serinc5 (108234403): serine incorporator 5 [K25655]
* serinc3 (108251200): serine incorporator 3 [K25661]
* fez1 (108245952): fasciculation and elongation protein zeta-1 [K25663]
* mdfic (108241014): MyoD family inhibitor domain-containing protein [K27688]
